Organism: Streptomyces palmae. Proteins placed by automatic annotation (unreviewed entries).

Sub-pathway: N(2)-acetyl-L-ornithine from L-glutamate
Step 1 of 4: amino-acid N-acetyltransferase (EC 2.3.1.1); glutamate N-acetyltransferase (EC 2.3.1.35). Genes: argJ (E4099_08665, A0A4Z0HBE4)
  L-glutamate + acetyl-CoA = N-acetyl-L-glutamate + CoA + H(+) [RHEA:24292]
  N(2)-acetyl-L-ornithine + L-glutamate = N-acetyl-L-glutamate + L-ornithine [RHEA:15349]
Step 2 of 4: acetylglutamate kinase (EC 2.7.2.8). Genes: argB (E4099_08670, A0A4Z0HEG8)
  N-acetyl-L-glutamate + ATP = N-acetyl-L-glutamyl 5-phosphate + ADP [RHEA:14629]
Step 3 of 4: N-acetyl-gamma-glutamyl-phosphate reductase (EC 1.2.1.38). Genes: argC (E4099_08660, A0A4Z0HCX0)
  N-acetyl-L-glutamate 5-semialdehyde + phosphate + NADP(+) = N-acetyl-L-glutamyl 5-phosphate + NADPH + H(+) [RHEA:21588]
Step 4 of 4: acetylornithine transaminase (EC 2.6.1.11). Genes: argD (E4099_08675, A0A4Z0H9M1)
  N(2)-acetyl-L-ornithine + 2-oxoglutarate = N-acetyl-L-glutamate 5-semialdehyde + L-glutamate [RHEA:18049]

Sub-pathway: carbamoyl phosphate from bicarbonate
Step 1 of 1: carbamoyl-phosphate synthase (glutamine-hydrolyzing) (EC 6.3.5.5). Genes: carA (E4099_03730, A0A4Z0HH28)
  hydrogencarbonate + L-glutamine + 2 ATP + H2O = carbamoyl phosphate + L-glutamate + 2 ADP + phosphate + 2 H(+) [RHEA:18633]
  L-glutamine + H2O = L-glutamate + NH4(+) [RHEA:15889]
Step 1 of 1: carbamoyl-phosphate synthase (glutamine-hydrolyzing) (EC 6.3.5.5); carbamoyl-phosphate synthase (ammonia) (EC 6.3.4.16). Genes: carB (E4099_03735, A0A4Z0HCA2)
  hydrogencarbonate + L-glutamine + 2 ATP + H2O = carbamoyl phosphate + L-glutamate + 2 ADP + phosphate + 2 H(+) [RHEA:18633]
  hydrogencarbonate + NH4(+) + 2 ATP = carbamoyl phosphate + 2 ADP + phosphate + 2 H(+) [RHEA:18029]

Sub-pathway: L-arginine from L-ornithine and carbamoyl phosphate
Step 2 of 3: argininosuccinate synthase (EC 6.3.4.5). Genes: argG (E4099_08695, A0A4Z0HFK7)
  L-citrulline + L-aspartate + ATP = 2-(N(omega)-L-arginino)succinate + AMP + diphosphate + H(+) [RHEA:10932]
Step 3 of 3: argininosuccinate lyase (EC 4.3.2.1). Genes: argH (E4099_08700, A0A4Z0HC96)
  2-(N(omega)-L-arginino)succinate = fumarate + L-arginine [RHEA:24020]

Not placed at a step:
Other members. Genes: argR (E4099_08680, A0A4Z0H9Q6)

Pathway: L-arginine biosynthesis (amino-acid biosynthesis) in Streptomyces palmae.
